Hpd
Organism: Mus musculus (translated from human by orthology)
Evidence: text mining, prediction, high-throughput screens or automatic expansion of pathway diagrams; not curated as such by hand
Identifier: P49429
Protein name: 4-hydroxyphenylpyruvate dioxygenase

Text-mined or predicted regulation:
1. Transcription factors without a cited paper, each regulates transcription of Hpd: Cebpa, E2f1, Egr1, Ets1, Foxa1, Gata3, Hnf4a, Tfap2c [PAZAR, DoRothEA confidence D]; Ctcf [ENCODE-proximal, PAZAR, DoRothEA confidence D]; Ep300 [ENCODE-distal]; Fos [JASPAR, PAZAR, DoRothEA confidence C]; Max, Myc, Rad21, Usf1 [ENCODE-proximal]; Stat1 [ENCODE-distal, PAZAR, DoRothEA confidence D]
2. Phosphorylation at Thr382 by Peli1 [REACH; PMID 31537781]; Ttc36 [REACH; PMID 31537781]